MapMan bin: Lipid metabolism > glycerolipid biosynthesis > triacylglycerol
Species: Pisum sativum
Database: MapMan bin assignment (PLAZA 5.0)
Identifier: 5.2.3
Parent bin: Lipid metabolism > glycerolipid biosynthesis
Child terms with annotated genes: Lipid metabolism > glycerolipid biosynthesis > triacylglycerol > acyl-CoA:diacylglycerol acyltransferase activities (6); Lipid metabolism > glycerolipid biosynthesis > triacylglycerol > phospholipid:diacylglycerol acyltransferase activities (2)

Lipid metabolism > glycerolipid biosynthesis > triacylglycerol > acyl-CoA:diacylglycerol acyltransferase activities (6):
Psat0s1206g0160, Psat1g132200, Psat2g147200, Psat4g107360, Psat4g107440, Psat7g044040

Lipid metabolism > glycerolipid biosynthesis > triacylglycerol > phospholipid:diacylglycerol acyltransferase activities (2):
- Psat4g183520
- Psat7g143920
